# Thiamine metabolism - Zunongwangia profunda
KEGG pathway zpr00730
Organism: Zunongwangia profunda (Prokaryotes > Bacteria > Bacteroidota > Zunongwangia)
Genes are placed on KEGG's reference pathway by orthology. The organism may not use every step.
Class: Metabolism > Metabolism of cofactors and vitamins

[Thiamine salvage pathway, HMP/HET => TMP (module M00899, complete in this genome)]
1. 5-(2-Hydroxyethyl)-4-methylthiazole => 4-Methyl-5-(2-phosphooxyethyl)thiazole. ATP + 5-(2-Hydroxyethyl)-4-methylthiazole <=> ADP + 4-Methyl-5-(2-phosphooxyethyl)thiazole (R04448, EC 2.7.1.50). Catalysed by hydroxyethylthiazole kinase: ZPR_1976.
2. New starting compound: 4-Amino-5-hydroxymethyl-2-methylpyrimidine => 4-Amino-2-methyl-5-(phosphooxymethyl)pyrimidine. ATP + 4-Amino-5-hydroxymethyl-2-methylpyrimidine <=> ADP + 4-Amino-2-methyl-5-(phosphooxymethyl)pyrimidine (R03471, EC 2.7.1.49). Catalysed by hydroxymethylpyrimidine/phosphomethylpyrimidine kinase: ZPR_1974.
3. 4-Amino-2-methyl-5-(phosphooxymethyl)pyrimidine => 4-Amino-5-hydroxymethyl-2-methylpyrimidine diphosphate. ATP + 4-Amino-2-methyl-5-(phosphooxymethyl)pyrimidine <=> ADP + 4-Amino-5-hydroxymethyl-2-methylpyrimidine diphosphate (R04509, EC 2.7.4.7). Catalysed by hydroxymethylpyrimidine/phosphomethylpyrimidine kinase: ZPR_1974.
4. 4-Amino-5-hydroxymethyl-2-methylpyrimidine diphosphate + 4-Methyl-5-(2-phosphooxyethyl)thiazole => Thiamin monophosphate. 4-Amino-5-hydroxymethyl-2-methylpyrimidine diphosphate + 4-Methyl-5-(2-phosphooxyethyl)thiazole <=> Diphosphate + Thiamin monophosphate (R03223, EC 2.5.1.3). Catalysed by thiamine-phosphate pyrophosphorylase: ZPR_1975, ZPR_0138, ZPR_0139.

[Thiamine biosynthesis, prokaryotes, AIR (+ DXP/tyrosine) => TMP/TPP (module M00127, partly present)]
1. Sulfur-carrier protein => Adenylyl-[sulfur-carrier protein]. Reaction R07459. No gene is listed for this step.
2. Adenylyl-[sulfur-carrier protein] => Thiocarboxy-[sulfur-carrier protein]. Reaction R07461. No gene is listed for this step.
3. New starting compound: L-Tyrosine => Iminoglycine. L-Tyrosine + S-Adenosyl-L-methionine + Reduced acceptor <=> Iminoglycine + 4-Cresol + 5'-Deoxyadenosine + L-Methionine + Acceptor (R10246, EC 4.1.99.19). Catalysed by 2-iminoacetate synthase: ZPR_0141.
4. 1-Deoxy-D-xylulose 5-phosphate + Iminoglycine + Thiocarboxy-[sulfur-carrier protein] => 2-[(2R,5Z)-2-Carboxy-4-methylthiazol-5(2H)-ylidene]ethyl phosphate. 1-Deoxy-D-xylulose 5-phosphate + Iminoglycine + Thiocarboxy-[sulfur-carrier protein] <=> 2-[(2R,5Z)-2-Carboxy-4-methylthiazol-5(2H)-ylidene]ethyl phosphate + Sulfur-carrier protein + 2 H2O (R10247, EC 2.8.1.10). Catalysed by thiazole synthase: ZPR_0140.
5. 2-[(2R,5Z)-2-Carboxy-4-methylthiazol-5(2H)-ylidene]ethyl phosphate => 2-(2-Carboxy-4-methylthiazol-5-yl)ethyl phosphate. Reaction R09977. No gene is listed for this step.
6. New starting compound: Aminoimidazole ribotide => 4-Amino-2-methyl-5-(phosphooxymethyl)pyrimidine. Aminoimidazole ribotide + S-Adenosyl-L-methionine <=> 4-Amino-2-methyl-5-(phosphooxymethyl)pyrimidine + 5'-Deoxyadenosine + L-Methionine + Formate + CO (R03472, EC 4.1.99.17). Catalysed by phosphomethylpyrimidine synthase: ZPR_0137.
7. 4-Amino-2-methyl-5-(phosphooxymethyl)pyrimidine => 4-Amino-5-hydroxymethyl-2-methylpyrimidine diphosphate. Reaction R04509 (ZPR_1974), as in step 3 of module M00899.
8. 4-Amino-5-hydroxymethyl-2-methylpyrimidine diphosphate + 2-(2-Carboxy-4-methylthiazol-5-yl)ethyl phosphate => Thiamin monophosphate. 4-Amino-5-hydroxymethyl-2-methylpyrimidine diphosphate + 2-(2-Carboxy-4-methylthiazol-5-yl)ethyl phosphate <=> Thiamin monophosphate + Diphosphate + CO2 (R10712, EC 2.5.1.3). Catalysed by thiamine-phosphate pyrophosphorylase: ZPR_1975, ZPR_0138, ZPR_0139.
9. Thiamin monophosphate => Thiamin diphosphate. ATP + Thiamin monophosphate <=> ADP + Thiamin diphosphate (R00617, EC 2.7.4.16). Catalysed by thiamine-monophosphate kinase: ZPR_0218.

[Further reactions]
  Thiamin monophosphate => Thiamine. Thiamin monophosphate + H2O <=> Thiamine + Orthophosphate (R02135, EC 3.1.3.1, 3.1.3.100). Catalysed by alkaline phosphatase: ZPR_3185, ZPR_1965, ZPR_1966; ribosome biogenesis GTPase / thiamine phosphate phosphatase: ZPR_3523.
  Thiamine => Thiamin diphosphate. ATP + Thiamine <=> AMP + Thiamin diphosphate (R00619, EC 2.7.6.2). Catalysed by thiamine pyrophosphokinase: ZPR_2002.
  Thiamin diphosphate => Thiamin monophosphate. Thiamin diphosphate + H2O <=> Thiamin monophosphate + Orthophosphate (R00615, EC 3.6.1.-). Catalysed by ribosome biogenesis GTPase / thiamine phosphate phosphatase: ZPR_3523.
  Thiamin diphosphate => Thiamin triphosphate. Thiamin diphosphate + ADP <=> Thiamin triphosphate + AMP (R11319, EC 2.7.4.3). Catalysed by adenylate kinase: ZPR_3901.
  Thiamine => 4-Amino-5-hydroxymethyl-2-methylpyrimidine + 5-(2-Hydroxyethyl)-4-methylthiazole. Thiamine + H2O <=> 4-Amino-5-hydroxymethyl-2-methylpyrimidine + 5-(2-Hydroxyethyl)-4-methylthiazole + H+ (R02133, EC 3.5.99.2). Catalysed by thiaminase (transcriptional activator TenA): ZPR_1973.
  4-Amino-5-aminomethyl-2-methylpyrimidine => 4-Amino-5-hydroxymethyl-2-methylpyrimidine. 4-Amino-5-aminomethyl-2-methylpyrimidine + H2O <=> 4-Amino-5-hydroxymethyl-2-methylpyrimidine + Ammonia (R09993, EC 3.5.99.2). Catalysed by thiaminase (transcriptional activator TenA): ZPR_1973.
  D-Glyceraldehyde 3-phosphate + Pyruvate => 1-Deoxy-D-xylulose 5-phosphate. Pyruvate + D-Glyceraldehyde 3-phosphate <=> 1-Deoxy-D-xylulose 5-phosphate + CO2 (R05636, EC 2.2.1.7). Catalysed by 1-deoxy-D-xylulose-5-phosphate synthase: ZPR_0412.
  [Enzyme]-cysteine + L-Cysteine => [Enzyme]-S-sulfanylcysteine. [Enzyme]-cysteine + L-Cysteine <=> [Enzyme]-S-sulfanylcysteine + L-Alanine (R07460, EC 2.8.1.7). Catalysed by cysteine desulfurase: ZPR_1863.

[Modules complete in this genome]
  Thiamine salvage pathway, HMP/HET => TMP (M00899)
